Protein lipoylation via exogenous pathway in Hafnia paralvei

Class: Protein modification. Proteins placed by automatic annotation (unreviewed entries).

Sub-pathway: protein N(6)-(lipoyl)lysine from lipoate
Step 1 of 2: lipoate--protein ligase (EC 6.3.1.20). Genes: lplA (CJD50_19430, A0A2A2M7Z1)
  L-lysyl-[lipoyl-carrier protein] + (R)-lipoate + ATP = N(6)-[(R)-lipoyl]-L-lysyl-[lipoyl-carrier protein] + AMP + diphosphate + H(+) [RHEA:49288]
